7-cyano-7-deazaguanine biosynthesis in Desulfotignum phosphitoxidans DSM 13687

Class: Purine metabolism. Proteins placed by automatic annotation (unreviewed entries).

Member: 6-carboxytetrahydropterin synthase (EC 4.1.2.50). Genes: queD (Dpo_3c02990, S0FZ22), queD (Dpo_15c00370, S0G179)
  7,8-dihydroneopterin 3'-triphosphate + H2O = 6-carboxy-5,6,7,8-tetrahydropterin + triphosphate + acetaldehyde + 2 H(+) [RHEA:27966]
Member: 7-carboxy-7-deazaguanine synthase (EC 4.3.99.3). Genes: queE (Dpo_15c00360, S0FRX2)
  6-carboxy-5,6,7,8-tetrahydropterin + H(+) = 7-carboxy-7-carbaguanine + NH4(+) [RHEA:27974]
Member: 7-cyano-7-deazaguanine synthase (EC 6.3.4.20). Genes: queC (Dpo_15c00350, S0FWD4)
  7-carboxy-7-carbaguanine + NH4(+) + 2 ATP = 7-cyano-7-carbaguanine + 2 AMP + 2 diphosphate + 2 H(+) [RHEA:27982]
